Thiamine biosynthesis in Fructilactobacillus sanfranciscensis LS451

Genome GCF_009496975.1 (Bacilli); 3 of 11 orthologous groups present.

- ThiD, Hydroxymethylpyrimidine/phosphomethylpyrimidine kinase (COG0351; EC 2.7.1.49;EC 2.7.4.7): LS451_RS06115 (WP_056958770.1, 265 aa)
  4-amino-5-hydroxymethyl-2-methylpyrimidine + ATP = 4-amino-2-methyl-5-(phosphooxymethyl)pyrimidine + ADP + H(+); 4-amino-2-methyl-5-(phosphooxymethyl)pyrimidine + ATP = 4-amino-2-methyl-5-(diphosphooxymethyl)pyrimidine + ADP
- ThiI, Adenylyl- and sulfurtransferase ThiI (COG0301; EC 2.8.1.4): LS451_RS04755 (WP_056957483.1, 407 aa)
  [ThiI sulfur-carrier protein]-S-sulfanyl-L-cysteine + a uridine in tRNA + 2 reduced [2Fe-2S]-[ferredoxin] + ATP + H(+) = [ThiI sulfur-carrier protein]-L-cysteine + a 4-thiouridine in tRNA + 2 oxidized [2Fe-2S]-[ferredoxin] + AMP + diphosphate
- ThiN, Thiamine pyrophosphokinase (COG1564; EC 2.7.6.2): LS451_RS03405 (WP_014081952.1, 214 aa)
  thiamine + ATP = thiamine diphosphate + AMP + H(+)
Not found in this genome: ThiC (COG0422), ThiS (COG2104), ThiE (COG0352), ThiG (COG2022), ThiH (COG1060), ThiL (COG0611), ThiM (COG2145), ThiR (COG1992)
